Valine, leucine and isoleucine degradation - Microbacterium pratiae 2P06AB
KEGG pathway mpra00280
Organism: Microbacterium pratiae 2P06AB
Derived from the reference map by orthology, which does not show that the pathway is active here.
Only part of this genome's gene assignments is listed here.
Class: Metabolism > Amino acid metabolism

Reactions
- Enzyme N6-(dihydrolipoyl)lysine => Enzyme N6-(lipoyl)lysine. Enzyme N6-(dihydrolipoyl)lysine + NAD+ <=> Enzyme N6-(lipoyl)lysine + NADH + H+ (R07618, EC 1.8.1.4). Catalysed by dihydrolipoyl dehydrogenase: lpdA (AA0Y20_08570), lpdA (AA0Y20_09335).
